Mitochondrial fatty acid beta-oxidation in Pelusios castaneus

Class: Lipid metabolism. Proteins placed by automatic annotation (unreviewed entries).

Member: long-chain-acyl-CoA dehydrogenase (EC 1.3.8.8). Genes: ENSPCEG00000020208.1 (A0A8C8SZ84)
  hexanoyl-CoA + oxidized [electron-transfer flavoprotein] + H(+) = (2E)-hexenoyl-CoA + reduced [electron-transfer flavoprotein] [RHEA:43464]
  oxidized [electron-transfer flavoprotein] + hexadecanoyl-CoA + H(+) = (2E)-hexadecenoyl-CoA + reduced [electron-transfer flavoprotein] [RHEA:43448]
  tetradecanoyl-CoA + oxidized [electron-transfer flavoprotein] + H(+) = (2E)-tetradecenoyl-CoA + reduced [electron-transfer flavoprotein] [RHEA:47316]
  dodecanoyl-CoA + oxidized [electron-transfer flavoprotein] + H(+) = (2E)-dodecenoyl-CoA + reduced [electron-transfer flavoprotein] [RHEA:47296]
  decanoyl-CoA + oxidized [electron-transfer flavoprotein] + H(+) = (2E)-decenoyl-CoA + reduced [electron-transfer flavoprotein] [RHEA:48176]
  octanoyl-CoA + oxidized [electron-transfer flavoprotein] + H(+) = (2E)-octenoyl-CoA + reduced [electron-transfer flavoprotein] [RHEA:48180]
  octadecanoyl-CoA + oxidized [electron-transfer flavoprotein] + H(+) = (2E)-octadecenoyl-CoA + reduced [electron-transfer flavoprotein] [RHEA:47240]
  oxidized [electron-transfer flavoprotein] + (9Z)-octadecenoyl-CoA + H(+) = (2E,9Z)-octadecadienoyl-CoA + reduced [electron-transfer flavoprotein] [RHEA:47300]
  a long-chain 2,3-saturated fatty acyl-CoA + oxidized [electron-transfer flavoprotein] + H(+) = a long-chain (2E)-enoyl-CoA + reduced [electron-transfer flavoprotein] [RHEA:17721]
  eicosanoyl-CoA + oxidized [electron-transfer flavoprotein] + H(+) = (2E)-eicosenoyl-CoA + reduced [electron-transfer flavoprotein] [RHEA:47236]
  docosanoyl-CoA + oxidized [electron-transfer flavoprotein] + H(+) = (2E)-docosenoyl-CoA + reduced [electron-transfer flavoprotein] [RHEA:47228]
  (5Z)-tetradecenoyl-CoA + oxidized [electron-transfer flavoprotein] + H(+) = (2E,5Z)-tetradecadienoyl-CoA + reduced [electron-transfer flavoprotein] [RHEA:47448]
  tetracosanoyl-CoA + oxidized [electron-transfer flavoprotein] + H(+) = (2E)-tetracosenoyl-CoA + reduced [electron-transfer flavoprotein] [RHEA:47232]
Member: medium-chain acyl-CoA dehydrogenase (EC 1.3.8.7). Genes: ENSPCEG00000004499.1 (A0A8C8RIP7)
  hexanoyl-CoA + oxidized [electron-transfer flavoprotein] + H(+) = (2E)-hexenoyl-CoA + reduced [electron-transfer flavoprotein] [RHEA:43464]
  tetradecanoyl-CoA + oxidized [electron-transfer flavoprotein] + H(+) = (2E)-tetradecenoyl-CoA + reduced [electron-transfer flavoprotein] [RHEA:47316]
  oxidized [electron-transfer flavoprotein] + hexadecanoyl-CoA + H(+) = (2E)-hexadecenoyl-CoA + reduced [electron-transfer flavoprotein] [RHEA:43448]
  dodecanoyl-CoA + oxidized [electron-transfer flavoprotein] + H(+) = (2E)-dodecenoyl-CoA + reduced [electron-transfer flavoprotein] [RHEA:47296]
  a medium-chain 2,3-saturated fatty acyl-CoA + oxidized [electron-transfer flavoprotein] + H(+) = a medium-chain (2E)-enoyl-CoA + reduced [electron-transfer flavoprotein] [RHEA:14477]
  pentanoyl-CoA + oxidized [electron-transfer flavoprotein] + H(+) = (2E)-pentenoyl-CoA + reduced [electron-transfer flavoprotein] [RHEA:43456]
  decanoyl-CoA + oxidized [electron-transfer flavoprotein] + H(+) = (2E)-decenoyl-CoA + reduced [electron-transfer flavoprotein] [RHEA:48176]
  octanoyl-CoA + oxidized [electron-transfer flavoprotein] + H(+) = (2E)-octenoyl-CoA + reduced [electron-transfer flavoprotein] [RHEA:48180]
